Organism: Echinochloa crus-galli

Inferred computationally, by protein orthology, from the curated rice pathway; names of forms and residue numbers follow that pathway's proteins.

Steps in order:

(1) glutamate-1-semialdehyde 2,1-aminomutase
Inputs: glutamate-1-semialdehyde
Outputs: 5-amino-levulinate
Location: plastid stroma
Catalysed by: Homologues of glutamate-1-semialdehyde 2,1-aminomutase (LOC_OS08G41990.1), glutamate-1-semialdehyde 2,1-aminomutase activity (EC 5.4.3.8)
Where:
  glutamate-1-semialdehyde = (S)-4-amino-5-oxopentanoic acid
  5-amino-levulinate = 5-ammoniolevulinate
  Homologues of glutamate-1-semialdehyde 2,1-aminomutase (LOC_OS08G41990.1) = any of scaffold75.94, scaffold39.230, scaffold12.301, scaffold715.3
Leads to: step 2

(2) porphobilinogen synthase
Inputs: 2 5-amino-levulinate
Outputs: PBG + 2 H2O
Location: plastid stroma
Catalysed by: Homologues of porphobilinogen synthase (LOC_OS06G49110.1), porphobilinogen synthase activity (EC 4.2.1.24)
Where:
  PBG = porphobilinogen(1-)
  Homologues of porphobilinogen synthase (LOC_OS06G49110.1) = any of scaffold225.188, scaffold60.185, scaffold9.665
Leads to: step 3

(3) hydroxymethylbilane synthase
Inputs: 4 PBG + H2O
Outputs: 4 NH3 + HMBL
Location: plastid stroma
Catalysed by: Homologues of hydroxymethylbilane synthase (LOC_OS02G07230.1), hydroxymethylbilane synthase activity (EC 2.5.1.61)
Where:
  HMBL = preuroporphyrinogen(8-)
  Homologues of hydroxymethylbilane synthase (LOC_OS02G07230.1) = any of scaffold1.1366, scaffold393.17, scaffold48.273
Leads to: step 4

(4) uroporphyrinogen-III synthase
Inputs: HMBL
Outputs: H2O + uroporphyrinogen-III
Location: plastid stroma
Catalysed by: Homologues of uroporphyrinogen-III synthase (LOC_OS03G08730.1), uroporphyrinogen-III synthase activity (EC 4.2.1.75)
Where:
  Homologues of uroporphyrinogen-III synthase (LOC_OS03G08730.1) = any of scaffold179.127, scaffold157.161, scaffold9.472

Genes (13): scaffold1.1366, scaffold12.301, scaffold157.161, scaffold179.127, scaffold225.188, scaffold39.230, scaffold393.17, scaffold48.273, scaffold60.185, scaffold715.3, scaffold75.94, scaffold9.472, scaffold9.665

These steps make up the pathway: Tetrapyrrole biosynthesis I
Plant Reactome R-ECG-4827054; GO: tetrapyrrole biosynthetic process (GO:0033014)

Parent pathway: Cofactor biosyntheses